A KEGG organism pathway
Organism: Nymphalis io (European peacock) (Eukaryotes > Animals > Insects > Lepidoptera)
Genes are placed on KEGG's reference pathway by orthology. The organism may not use every step.
Only part of this genome's gene assignments is listed here.

## Genes
  126775171: lipase 3-like [K01052; EC 3.1.1.13]
  Ppt1 (126774229): palmitoyl-protein thioesterase 1 [K01074; EC 3.1.2.22]
  Ppt2 (126781326): lysosomal thioesterase PPT2 homolog [K01074; EC 3.1.2.22]
  126768914: arylsulfatase B-like isoform X1 [K01135; EC 3.1.6.12]
  126781680: arylsulfatase I isoform X1 [K01135; EC 3.1.6.12]
  Ids (126781921): iduronate 2-sulfatase [K01136; EC 3.1.6.13]
  126775544: N-acetylglucosamine-6-sulfatase-like [K01137; EC 3.1.6.14]
  DNaseII (126769679): deoxyribonuclease II [K01158; EC 3.1.22.1]
  beta-Man (126775762): beta-mannosidase [K01192; EC 3.2.1.25]
  126773620: beta-glucuronidase [K01195; EC 3.2.1.31]
  126775540: lysosomal acid glucosylceramidase-like isoform X1 [K01201; EC 3.2.1.45]
  126781692: lysosomal acid glucosylceramidase-like [K01201; EC 3.2.1.45]
  126776831: alpha-N-acetylgalactosaminidase [K01204; EC 3.2.1.49]
  Fuca (126770018): tissue alpha-L-fucosidase [K01206; EC 3.2.1.51]
  CtsB (126770592): cathepsin B [K01363; EC 3.4.22.1]
  Bcp (126772297): cathepsin L [K01365; EC 3.4.22.15]
  CatD (126772141): lysosomal aspartic protease [K01379; EC 3.4.23.5]
  126781850: N(4)-(Beta-N-acetylglucosaminyl)-L-asparaginase- like [K01444; EC 3.5.1.26]
  Sgsh (126770465): N-sulphoglucosamine sulphohydrolase isoform X1 [K01565; EC 3.10.1.1]
  VhaSFD (126771531): V-type H+-transporting ATPase subunit H [K02144]
  126769397: V-type proton ATPase catalytic subunit A [K02145; EC 7.1.2.2]
  VhaAC39-1 (126780919): V-type H+-transporting ATPase subunit d [K02146]
  Vha55 (126778167): V-type proton ATPase subunit B [K02147]
  Vha44 (126777676): V-type H+-transporting ATPase subunit C [K02148]
  Vha26 (126776264): V-type H+-transporting ATPase subunit E [K02150]
  Vha14-1 (126769059): V-type H+-transporting ATPase subunit F [K02151]
  Vha13 (126777285): V-type H+-transporting ATPase subunit G [K02152]
  126779703: V-type H+-transporting ATPase subunit e [K02153]
  126768892: V-type proton ATPase 116 kDa subunit a 1-like isoform X1 [K02154]
  Vha100-1 (126769117): V-type proton ATPase 116 kDa subunit a 1 isoform X1 [K02154]
  Vha100-2 (126769264): V-type proton ATPase 116 kDa subunit a 1 [K02154]
  126780630: V-type proton ATPase 116 kDa subunit a 1-like [K02154]
  VATPc (126768163): V-type H+-transporting ATPase 16kDa proteolipid subunit [K02155]
  VhaPPA1-1 (126768720): V-type H+-transporting ATPase 21kDa proteolipid subunit [K03661]
  VhaAC45 (126779566): V-type H+-transporting ATPase S1 subunit [K03662]
  Lamtor3 (126771805): ragulator complex protein LAMTOR3 [K04370]
  Chc (126775415): clathrin heavy chain isoform X1 [K04646]
  126774465: mucolipin 3 [K04994]
  ClC-b (126770770): chloride channel 7 [K05016]
  126775703: ATP-binding cassette, subfamily A (ABC1), member 5 [K05648]
  126781226: phospholipase A2 group XV-like [K06129; EC 3.1.1.5]
  126770060: CD63 antigen-like [K06497]
  126770079: CD63 antigen-like [K06497]
  126770082: CD63 antigen-like [K06497]
  126770086: leukocyte surface antigen CD53-like [K06497]
  126770089: CD63 antigen-like isoform X1 [K06497]
  TOR1 (126771716): serine/threonine-protein kinase Tor-like [K07203; EC 2.7.11.1]
  mTor (126771717): serine/threonine-protein kinase mTOR [K07203; EC 2.7.11.1]
  raptor (126770463): regulatory-associated protein of mTOR isoform X1 [K07204]
  Rab7 (126779293): ras-related protein Rab-7a [K07897; EC 3.6.5.2]
  Arl8 (126768571): ADP-ribosylation factor-like protein 8 [K07955]
  Lst8 (126773896): target of rapamycin complex subunit lst8 [K08266]
  Syx17 (126778545): uncharacterized protein LOC126778545 isoform X1 [K08491]
  Snap29 (126775232): synaptosomal-associated protein 29 [K08509]
  Vamp7 (126781865): vesicle-associated membrane protein 7 [K08515]
  126777054: heparan-alpha-glucosaminide N-acetyltransferase-like [K10532; EC 2.3.1.78]
  Hgsnat (126781834): heparan-alpha-glucosaminide N-acetyltransferase [K10532; EC 2.3.1.78]
  AP-2alpha (126773989): AP-2 complex subunit alpha [K11824]
  AP-2mu (126773823): AP-2 complex subunit mu [K11826]
  AP-2sigma (126775842): AP-2 complex subunit sigma [K11827]
  Cln7 (126772147): MFS transporter, DHA1 family, ceroid-lipofuscinosis neuronal protein 7 [K12307]
  126778758: lysosomal alpha-mannosidase-like [K12311; EC 3.2.1.24]
  126779417: sphingomyelin phosphodiesterase isoform X1 [K12350; EC 3.1.4.12]
  Hexo1 (126771268): chitooligosaccharidolytic beta-N-acetylglucosaminidase [K12373; EC 3.2.1.52]
  Hexo2 (126774190): chitooligosaccharidolytic beta-N-acetylglucosaminidase [K12373; EC 3.2.1.52]
  126775166: beta-hexosaminidase subunit alpha-like [K12373; EC 3.2.1.52]
  Ctns (126768667): cystinosin homolog isoform X1 [K12386]
  126773569: lysosomal-associated transmembrane protein [K12387]
  AP-1gamma (126769964): AP-1 complex subunit gamma-1 isoform X1 [K12391]
  AP-1-2beta (126775627): AP-1 complex subunit beta-1 isoform X1 [K12392]
  AP-1mu (126776837): AP-1 complex subunit mu-1 [K12393]
  AP-1sigma (126772743): AP-1 complex subunit sigma-2 isoform X1 [K12394]
  garnet (126775387): AP-3 complex subunit delta [K12396]
  rb (126773198): AP-3 complex subunit beta-2 [K12397]
  carmine (126779186): AP-3 complex subunit mu-1 [K12398]
  or (126779144): AP-3 complex subunit sigma-1 [K12399]
  Gga (126773977): ADP-ribosylation factor-binding protein GGA2 [K12404]
  126769553: Niemann-Pick C2 protein [K13443]
  126768454: formylglycine-generating enzyme [K13444; EC 1.8.3.7]
  126768141: proton-coupled amino acid transporter-like protein pathetic [K14209]
  126768142: proton-coupled amino acid transporter-like protein pathetic [K14209]
  126768144: proton-coupled amino acid transporter-like protein CG1139 isoform X1 [K14209]
  126768145: proton-coupled amino acid transporter-like protein pathetic [K14209]
  126771128: proton-coupled amino acid transporter-like protein pathetic [K14209]
  126778396: proton-coupled amino acid transporter-like protein pathetic [K14209]
  126778397: proton-coupled amino acid transporter-like protein pathetic [K14209]
  126778500: proton-coupled amino acid transporter-like protein CG1139 isoform X1 [K14209]
  126780200: proton-coupled amino acid transporter-like protein CG1139 isoform X1 [K14209]
  126780201: proton-coupled amino acid transporter-like protein CG1139 [K14209]
  126780353: proton-coupled amino acid transporter-like protein CG1139 isoform X1 [K14209]
  126780592: proton-coupled amino acid transporter-like protein CG1139 [K14209]
  126780604: proton-coupled amino acid transporter-like protein CG1139 [K14209]
  path (126780616): proton-coupled amino acid transporter-like protein pathetic [K14209]
  126781689: proton-coupled amino acid transporter-like protein pathetic [K14209]
  126781699: proton-coupled amino acid transporter-like protein pathetic [K14209]
  126781700: proton-coupled amino acid transporter-like protein pathetic isoform X1 [K14209]
  126776119: lysosomal acid phosphatase-like [K14410; EC 3.1.3.2]
  RagA-B (126773919): Ras-related GTP-binding protein A/B [K16185]
  RagC-D (126771593): Ras-related GTP-binding protein C/D [K16186]
  Lamtor5 (126781001): ragulator complex protein LAMTOR5 [K16344]
  Blos2 (126780759): biogenesis of lysosome-related organelles complex 1 subunit 2 [K16750]
  126775709: two pore calcium channel protein 1 [K16896]
  Vps26 (126778491): vacuolar protein sorting-associated protein 26B [K18466]
  Vps29 (126775601): vacuolar protein sorting-associated protein 29 [K18467]
  Vps35 (126777038): vacuolar protein sorting-associated protein 35 [K18468]
  126770278: spatacsin [K19026]
  Sptz (126775925): zinc finger FYVE domain-containing protein 26 [K19027]
  Vps13 (126768855): intermembrane lipid transfer protein Vps13 isoform X1 [K19525]
  126772153: intermembrane lipid transfer protein VPS13A-like isoform X1 [K19525]
  126769920: oxysterol-binding protein-related protein 1 isoform X1 [K20174]
  Vps11 (126771578): vacuolar protein sorting-associated protein 11 homolog [K20179]
  Vps16A (126772670): vacuolar protein sorting-associated protein 16 homolog [K20180]
  dor (126770494): vacuolar protein sorting-associated protein 18 homolog isoform X1 [K20181]
  car (126775624): vacuolar protein sorting-associated protein 33A [K20182]
  Vps39 (126769663): vam6/Vps39-like protein [K20183]
  lt (126770464): vacuolar protein sorting-associated protein 41 homolog [K20184]
  Blos1 (126773579): biogenesis of lysosome-related organelles complex 1 subunit 1 [K20185]
  126779664: uncharacterized protein LOC126779664 [K20186]
  126777283: uncharacterized protein LOC126777283 [K20188]
  Dysb (126777382): dysbindin [K20189]
  Lamtor1 (126776911): ragulator complex protein LAMTOR1 [K20397]
  Lamtor2 (126770847): ragulator complex protein LAMTOR2 [K20398]
  Osbp (126775314): oxysterol-binding protein 1 [K20456]
  126777028: oxysterol-binding protein-related protein 6-like isoform X1 [K20463]
  126777115: kxDL motif-containing protein CG10681 [K20818]
  BORCS5 (126778914): BLOC-1-related complex subunit 5 [K20819]
  BORCS6 (126771780): BLOC-1-related complex subunit 6 [K20820]
  BORCS7 (126777289): BLOC-1-related complex subunit 7 [K20821]
  126769688: BLOC-1-related complex subunit 8 homolog [K20822]
  FIG4 (126771010): phosphatidylinositol 3,5-bisphosphate 5-phosphatase [K22913; EC 3.1.3.-]
  126776244: uncharacterized protein LOC126776244 [K23282]
  126768699: osteopetrosis-associated transmembrane protein 1 [K23863]
  Rbcn-3A (126773189): dmX-like protein 2 isoform X1 [K24155]
  rogdi (126770070): protein rogdi [K24628]
  Rbcn-3B (126779050): WD repeat-containing protein 7 isoform X1 [K24738]
  mtd (126774302): oxidation resistance protein 1 isoform X1 [K25442]
  anchor (126774544): lysosomal cholesterol signaling protein [K28455]

The pathway described above: Lysosome - Nymphalis io (European peacock)
KEGG pathway niq04142
Class: Cellular Processes > Transport and catabolism
